UDP-alpha-D-glucuronate biosynthesis in Amycolatopsis acidicola

Class: Nucleotide-sugar biosynthesis. Proteins placed by automatic annotation (unreviewed entries).

Sub-pathway: UDP-alpha-D-glucuronate from UDP-alpha-D-glucose
Step 1 of 1: UDP-glucose 6-dehydrogenase (EC 1.1.1.22). Genes: FPZ12_000740 (A0A5N0VQ77)
  UDP-alpha-D-glucose + 2 NAD(+) + H2O = UDP-alpha-D-glucuronate + 2 NADH + 3 H(+) [RHEA:23596]
